A KEGG organism pathway
Organism: Candidatus Pantoea carbekii US (Prokaryotes > Bacteria > Enterobacteria > Pantoea)
Derived from the reference map by orthology, which does not show that the pathway is active here.

[Reaction sequence 1]
1. D-Fructose 6-phosphate => D-Glucosamine 6-phosphate. L-Glutamine + D-Fructose 6-phosphate <=> L-Glutamate + D-Glucosamine 6-phosphate (R00768, EC 2.6.1.16). Catalysed by glutamine---fructose-6-phosphate transaminase (isomerizing): BMSBPS_0503.
2. D-Glucosamine 6-phosphate <=> alpha-D-Glucosamine 1-phosphate. alpha-D-Glucosamine 1-phosphate <=> D-Glucosamine 6-phosphate (R02060, EC 5.4.2.10). Catalysed by phosphoglucosamine mutase: BMSBPS_0837.
3. alpha-D-Glucosamine 1-phosphate => N-Acetyl-alpha-D-glucosamine 1-phosphate. Acetyl-CoA + alpha-D-Glucosamine 1-phosphate <=> CoA + N-Acetyl-alpha-D-glucosamine 1-phosphate (R05332, EC 2.3.1.157). Catalysed by bifunctional UDP-N-acetylglucosamine pyrophosphorylase / glucosamine-1-phosphate N-acetyltransferase: BMSBPS_0504.
4. N-Acetyl-alpha-D-glucosamine 1-phosphate => UDP-N-acetyl-alpha-D-glucosamine. UTP + N-Acetyl-alpha-D-glucosamine 1-phosphate <=> Diphosphate + UDP-N-acetyl-alpha-D-glucosamine (R00416, EC 2.7.7.23). Catalysed by bifunctional UDP-N-acetylglucosamine pyrophosphorylase / glucosamine-1-phosphate N-acetyltransferase: BMSBPS_0504.
5. UDP-N-acetyl-alpha-D-glucosamine => UDP-N-acetyl-3-(1-carboxyvinyl)-D-glucosamine. Phosphoenolpyruvate + UDP-N-acetyl-alpha-D-glucosamine <=> UDP-N-acetyl-3-(1-carboxyvinyl)-D-glucosamine + Orthophosphate (R00660, EC 2.5.1.7). Catalysed by UDP-N-acetylglucosamine 1-carboxyvinyltransferase: BMSBPS_0829.
6. UDP-N-acetyl-3-(1-carboxyvinyl)-D-glucosamine => UDP-N-acetylmuramate. UDP-N-acetylmuramate + NAD+ <=> UDP-N-acetyl-3-(1-carboxyvinyl)-D-glucosamine + NADH + H+ (R03191, EC 1.3.1.98). Catalysed by UDP-N-acetylmuramate dehydrogenase: BMSBPS_0516. Alternatively: UDP-N-acetylmuramate + NADP+ <=> UDP-N-acetyl-3-(1-carboxyvinyl)-D-glucosamine + NADPH + H+ (R03192, EC 1.3.1.98). Catalysed by UDP-N-acetylmuramate dehydrogenase: BMSBPS_0516.

[Reaction sequence 2]
1. alpha-D-Glucose => alpha-D-Glucose 6-phosphate. ATP + alpha-D-Glucose <=> ADP + alpha-D-Glucose 6-phosphate (R01786, EC 2.7.1.2). Catalysed by glucokinase: BMSBPS_0154.
2. alpha-D-Glucose 6-phosphate <=> D-Glucose 1-phosphate. D-Glucose 1-phosphate <=> alpha-D-Glucose 6-phosphate (R00959, EC 5.4.2.2). Catalysed by phosphoglucomutase: BMSBPS_0391.
3. D-Glucose 1-phosphate <=> UDP-glucose. UTP + D-Glucose 1-phosphate <=> Diphosphate + UDP-glucose (R00289, EC 2.7.7.9). Catalysed by UTP--glucose-1-phosphate uridylyltransferase: BMSBPS_0242.

[Reaction sequence 3]
1. UDP-glucose => UDP-glucuronate. UDP-glucose + H2O + 2 NAD+ <=> UDP-glucuronate + 2 NADH + 2 H+ (R00286, EC 1.1.1.22). Catalysed by UDPglucose 6-dehydrogenase: BMSBPS_0243.
2. UDP-glucuronate <=> UDP-D-galacturonate (R01385, EC 5.1.3.6). Catalysed by UDP-glucuronate 4-epimerase: BMSBPS_0244.

[Further reactions]
- N-Acetyl-D-glucosamine => N-Acetyl-D-glucosamine 6-phosphate. Protein N(pi)-phospho-L-histidine + N-Acetyl-D-glucosamine <=> Protein histidine + N-Acetyl-D-glucosamine 6-phosphate (R05199, EC 2.7.1.193). Catalysed by sugar PTS system EIIA component: BMSBPS_0017.
- N-Acetylmuramate => N-Acetylmuramic acid 6-phosphate. N-Acetylmuramate + Protein N(pi)-phospho-L-histidine <=> N-Acetylmuramic acid 6-phosphate + Protein histidine (R08559, EC 2.7.1.192). Catalysed by sugar PTS system EIIA component: BMSBPS_0017.
- alpha-D-Glucose 6-phosphate <=> beta-D-Fructose 6-phosphate (R02740, EC 5.3.1.9). Catalysed by glucose-6-phosphate isomerase: BMSBPS_0584.
- alpha-D-Glucose 6-phosphate <=> D-Fructose 6-phosphate (R13199, EC 5.3.1.9). Catalysed by glucose-6-phosphate isomerase: BMSBPS_0584.
- D-Glucose => alpha-D-Glucose 6-phosphate. Protein N(pi)-phospho-L-histidine + D-Glucose <=> Protein histidine + alpha-D-Glucose 6-phosphate (R02738, EC 2.7.1.199). Catalysed by sugar PTS system EIIA component: BMSBPS_0017.

[Other genes on the map]
- BMSBPS_p0012: putative PLP-dependent enzyme [K13010; EC 2.6.1.102]

Name of this pathway: Amino sugar and nucleotide sugar metabolism - Candidatus Pantoea carbekii US
KEGG pathway pck00520
Class: Metabolism > Glycan biosynthesis and metabolism

[Modules complete in this genome]
- UDP-Glc biosynthesis, Glc => UDP-Glc (M00549)
- UDP-GlcNAc biosynthesis, prokaryotes, Fru-6P => UDP-GlcNAc (M00909)
- UDP-MurNAc biosynthesis, Fru-6P => UDP-MurNAc (M00995)
- UDP-GlcA/GalA biosynthesis, UDP-Glc => UDP-GlcA => UDP-GalA (M00999)
